Organism: Pyrobaculum ferrireducens. Proteins placed by automatic annotation (unreviewed entries).

Member: deoxyhypusine synthase (EC 2.5.1.46). Genes: dys (P186_0643, G7VHS3)
  [eIF5A protein]-L-lysine + spermidine = [eIF5A protein]-deoxyhypusine + propane-1,3-diamine [RHEA:33299]

Pathway: eIF5A hypusination (protein modification) in Pyrobaculum ferrireducens.
